A6JWK6
Organism: Rattus norvegicus (translated from human by orthology)
Evidence: text mining, prediction, high-throughput screens or automatic expansion of pathway diagrams; not curated as such by hand
Identifier: A6JWK6

Text-mined or predicted regulation:
1. Gata4 (Transcription factor GATA-4) induces transcription of A6JWK6 [TFactS, DoRothEA confidence D; PMID 17290010]
2. Hnf4a induces transcription of A6JWK6 [ExTRI, HOCOMOCO, JASPAR, PAZAR, DoRothEA confidence C; PMID 15831710]
3. Smad3 (SMAD family member 3) induces transcription of A6JWK6 [TFactS, DoRothEA confidence D; PMID 17290010]
4. Smad4 (SMAD family member 4) induces transcription of A6JWK6 [TFactS, DoRothEA confidence D; PMID 17290010]
5. Transcription factors without a cited paper, each regulates transcription of A6JWK6: A0A0G2JSI8 [DoRothEA-reviews, RegNetwork, TRED, DoRothEA confidence D]; A0A8I5ZMQ8, Foxa1, Tfap2c, Tp53 [PAZAR, DoRothEA confidence D]; A0A8I6A7Z0, A6KCU0, Rara, Sp1, Tfap2a [RegNetwork, TRED, DoRothEA confidence D]; Esr1 [ENCODE-proximal, PAZAR, DoRothEA confidence D]